Starch and sucrose metabolism in Olsenella sp. Marseille-P2300 (metagenomic species pangenome msp_0873)
Subsystem of Gut microbiome atlas model msp_0873, a genome-scale metabolic model of Olsenella sp. Marseille-P2300 (metagenomic species pangenome msp_0873). It holds 18 reactions.
The model file names no subsystems; reactions are grouped by the subsystem or pathway that their identifiers have in BiGG, VMH, KEGG or MetaCyc, so a group may be only a fragment of its pathway.

- H2O + CELB => 2 beta-D-Glucose in the cytosol. beta-D-Glucoside glucohydrolase (EC 3.2.1.21), no gene assigned.
- H2O + CELB => 2 D-Glucose in the cytosol. 1,4-beta-D-Glucan glucohydrolase (EC 3.2.1.74, 3.2.1.21), no gene assigned.
- Maltose + Amylotriose <=> D-Glucose + Maltotetraose in the cytosol. Amylomaltase (maltotriose) (EC 2.4.1.25), no gene assigned.
- Maltose + Maltotetraose <=> D-Glucose + Maltopentaose in the cytosol. Amylomaltase (maltotetraose) (EC 2.4.1.25), no gene assigned.
- Maltose + Maltopentaose <=> D-Glucose + Maltohexaose in the cytosol. Amylomaltase (maltopentaose) (EC 2.4.1.25), no gene assigned.
- beta-D-Glucose 1-phosphate <=> beta-D-Glucose 6-phosphate in the cytosol. beta-D-Glucose 1-phosphate 1,6-phosphomutase (EC 5.4.2.6), no gene assigned.
- H+ + Sucrose + Protein N-pros-phosphohistidine => 6-Phosphosucrose + Protein histidine in the cytosol. Protein-N(pai)-phosphohistidine:sugar N(pai)-phosphotransferase (EC 2.7.1.69), no gene assigned.
- Phosphate + H+ + Starch <=> Glucose-1-phosphate + Amylose in the cytosol. 1,4-alpha-D-Glucan:orthophosphate alpha-D-glucosyltransferase (EC 2.4.1.1), no gene assigned.
- ATP + Glucose-1-phosphate <=> PPi + ADPglucose in the cytosol. ATP:alpha-D-glucose-1-phosphate adenyltransferase (EC 2.7.7.27), no gene assigned.
- CTP + Glucose-1-phosphate <=> PPi + CDP-glucose in the cytosol. CTP:D-glucose-1-phosphate cytidylyltransferase (EC 2.7.7.33), no gene assigned.
- H2O + Cyclomaltodextrin => Maltodextrin in the cytosol. Cyclomaltodextrin dextrin-hydrolase (decyclizing) (EC 3.2.1.54), no gene assigned.
- H2O + D-Glucoside => D-Glucose + ROH in the cytosol. D-Glucoside glucohydrolase (EC 3.2.1.21), no gene assigned.
- Starch => 4 D-Glucose + Maltose in the cytosol. 1,4-alpha-D-Glucan maltohydrolase (EC 3.2.1.2), no gene assigned.
- H2O + Maltose => 2 D-Glucose in the cytosol. alpha-D-Glucoside glucohydrolase (EC 3.2.1.20), no gene assigned.
- Maltose <=> TRHL in the cytosol. Maltose alpha-D-glucosylmutase (EC 5.4.99.16), no gene assigned.
- H+ + TRHL + Protein N-pros-phosphohistidine => Trehalose 6-phosphate + Protein histidine in the cytosol. rxn11965 (EC 2.7.1.69), no gene assigned.
- H2O + Trehalose 6-phosphate => D-Glucose + D-glucose-6-phosphate in the cytosol. alpha,alpha-Trehalose-6-phosphate phosphoglucohydrolase (EC 3.2.1.122, 3.2.1.93), no gene assigned.
- H+ + Maltose + Protein N-pros-phosphohistidine => maltose-6-phosphate + Protein histidine in the cytosol. Protein-N(pai)-phosphohistidine:sugar N(pai)-phosphotransferase (EC 2.7.1.69), no gene assigned.